Organism: Dioscorea dumetorum
Source: MapMan bin assignment (PLAZA 5.0)

Genes assigned to this bin (2):
- DDU440G0167
- DDU782G0001

MapMan bin: Protein modification > acetylation > N-terminal acetylase (NatD)
Identifier: 18.2.4
Parent bin: Protein modification > acetylation
